# Fatty acid degradation - Rhodanobacter glycinis
KEGG pathway rgl00071
Organism: Rhodanobacter glycinis (Prokaryotes > Bacteria > other Gammaproteobacteria > Rhodanobacter)
Projected from a reference pathway through KEGG orthologs, so not all of it need apply to this organism.
Only part of this genome's gene assignments is listed here.
Class: Metabolism > Lipid metabolism

beta-Oxidation (module M00087, complete in this genome)
(1) Palmitoyl-CoA => trans-Hexadec-2-enoyl-CoA. Palmitoyl-CoA + FAD <=> trans-Hexadec-2-enoyl-CoA + FADH2 (R01279, EC 1.3.99.-). Catalysed by acyl-CoA dehydrogenase: CS053_03755.
(2) trans-Hexadec-2-enoyl-CoA <=> (S)-3-Hydroxyhexadecanoyl-CoA. (S)-3-Hydroxyhexadecanoyl-CoA <=> trans-Hexadec-2-enoyl-CoA + H2O (R04738, EC 4.2.1.17). Catalysed by 3-hydroxyacyl-CoA dehydrogenase / enoyl-CoA hydratase / 3-hydroxybutyryl-CoA epimerase: CS053_14030.
(3) (S)-3-Hydroxyhexadecanoyl-CoA <=> 3-Oxopalmitoyl-CoA. (S)-3-Hydroxyhexadecanoyl-CoA + NAD+ <=> 3-Oxopalmitoyl-CoA + NADH + H+ (R04737, EC 1.1.1.35). Catalysed by 3-hydroxyacyl-CoA dehydrogenase / enoyl-CoA hydratase / 3-hydroxybutyryl-CoA epimerase: CS053_14030.
(4) 3-Oxopalmitoyl-CoA <=> Tetradecanoyl-CoA + Acetyl-CoA. Reaction R03991.
(5) Tetradecanoyl-CoA => trans-Tetradec-2-enoyl-CoA. Tetradecanoyl-CoA + FAD <=> trans-Tetradec-2-enoyl-CoA + FADH2 (R03990, EC 1.3.99.-). Catalysed by acyl-CoA dehydrogenase: CS053_03755.
(6) trans-Tetradec-2-enoyl-CoA <=> (S)-3-Hydroxytetradecanoyl-CoA. (S)-3-Hydroxytetradecanoyl-CoA <=> trans-Tetradec-2-enoyl-CoA + H2O (R04740, EC 4.2.1.17). Catalysed by 3-hydroxyacyl-CoA dehydrogenase / enoyl-CoA hydratase / 3-hydroxybutyryl-CoA epimerase: CS053_14030.
(7) (S)-3-Hydroxytetradecanoyl-CoA <=> 3-Oxotetradecanoyl-CoA. (S)-3-Hydroxytetradecanoyl-CoA + NAD+ <=> 3-Oxotetradecanoyl-CoA + NADH (R04739, EC 1.1.1.35). Catalysed by 3-hydroxyacyl-CoA dehydrogenase / enoyl-CoA hydratase / 3-hydroxybutyryl-CoA epimerase: CS053_14030.
(8) 3-Oxotetradecanoyl-CoA <=> Lauroyl-CoA + Acetyl-CoA. Reaction R03858.
(9) Lauroyl-CoA => 2-trans-Dodecenoyl-CoA. Lauroyl-CoA + FAD <=> 2-trans-Dodecenoyl-CoA + FADH2 (R03857, EC 1.3.99.-). Catalysed by acyl-CoA dehydrogenase: CS053_03755.
(10) 2-trans-Dodecenoyl-CoA <=> (S)-3-Hydroxydodecanoyl-CoA. (S)-3-Hydroxydodecanoyl-CoA <=> 2-trans-Dodecenoyl-CoA + H2O (R04170, EC 4.2.1.17). Catalysed by 3-hydroxyacyl-CoA dehydrogenase / enoyl-CoA hydratase / 3-hydroxybutyryl-CoA epimerase: CS053_14030.
(11) (S)-3-Hydroxydodecanoyl-CoA <=> 3-Oxododecanoyl-CoA. (S)-3-Hydroxydodecanoyl-CoA + NAD+ <=> 3-Oxododecanoyl-CoA + NADH + H+ (R04741, EC 1.1.1.35). Catalysed by 3-hydroxyacyl-CoA dehydrogenase / enoyl-CoA hydratase / 3-hydroxybutyryl-CoA epimerase: CS053_14030.
(12) 3-Oxododecanoyl-CoA <=> Decanoyl-CoA + Acetyl-CoA. Reaction R04742.
(13) Decanoyl-CoA => trans-Dec-2-enoyl-CoA. Decanoyl-CoA + FAD <=> trans-Dec-2-enoyl-CoA + FADH2 (R04754, EC 1.3.99.-). Catalysed by acyl-CoA dehydrogenase: CS053_03755.
(14) trans-Dec-2-enoyl-CoA <=> (S)-Hydroxydecanoyl-CoA. (S)-Hydroxydecanoyl-CoA <=> trans-Dec-2-enoyl-CoA + H2O (R04744, EC 4.2.1.17). Catalysed by 3-hydroxyacyl-CoA dehydrogenase / enoyl-CoA hydratase / 3-hydroxybutyryl-CoA epimerase: CS053_14030.
(15) (S)-Hydroxydecanoyl-CoA <=> 3-Oxodecanoyl-CoA. Reaction R04743.
(16) 3-Oxodecanoyl-CoA <=> Octanoyl-CoA + Acetyl-CoA. Reaction R03778.
(17) Octanoyl-CoA => trans-Oct-2-enoyl-CoA. Octanoyl-CoA + FAD <=> trans-Oct-2-enoyl-CoA + FADH2 (R03777, EC 1.3.99.-). Catalysed by acyl-CoA dehydrogenase: CS053_03755.
(18) trans-Oct-2-enoyl-CoA <=> (S)-3-Hydroxyoctanoyl-CoA. (S)-3-Hydroxyoctanoyl-CoA <=> trans-Oct-2-enoyl-CoA + H2O (R04746, EC 4.2.1.17). Catalysed by 3-hydroxyacyl-CoA dehydrogenase / enoyl-CoA hydratase / 3-hydroxybutyryl-CoA epimerase: CS053_14030.
(19) (S)-3-Hydroxyoctanoyl-CoA <=> 3-Oxooctanoyl-CoA. (S)-3-Hydroxyoctanoyl-CoA + NAD+ <=> 3-Oxooctanoyl-CoA + NADH + H+ (R04745, EC 1.1.1.35). Catalysed by 3-hydroxyacyl-CoA dehydrogenase / enoyl-CoA hydratase / 3-hydroxybutyryl-CoA epimerase: CS053_14030.
(20) 3-Oxooctanoyl-CoA <=> Hexanoyl-CoA + Acetyl-CoA. Reaction R04747.
(21) Hexanoyl-CoA => trans-Hex-2-enoyl-CoA. Hexanoyl-CoA + FAD <=> trans-Hex-2-enoyl-CoA + FADH2 (R04751, EC 1.3.99.-). Catalysed by acyl-CoA dehydrogenase: CS053_03755.
(22) trans-Hex-2-enoyl-CoA <=> (S)-Hydroxyhexanoyl-CoA. (S)-Hydroxyhexanoyl-CoA <=> trans-Hex-2-enoyl-CoA + H2O (R04749, EC 4.2.1.17). Catalysed by 3-hydroxyacyl-CoA dehydrogenase / enoyl-CoA hydratase / 3-hydroxybutyryl-CoA epimerase: CS053_14030.
(23) (S)-Hydroxyhexanoyl-CoA <=> 3-Oxohexanoyl-CoA. (S)-Hydroxyhexanoyl-CoA + NAD+ <=> 3-Oxohexanoyl-CoA + NADH + H+ (R04748, EC 1.1.1.35). Catalysed by 3-hydroxyacyl-CoA dehydrogenase / enoyl-CoA hydratase / 3-hydroxybutyryl-CoA epimerase: CS053_14030.
(24) 3-Oxohexanoyl-CoA <=> Butanoyl-CoA + Acetyl-CoA. Acetyl-CoA + Butanoyl-CoA <=> CoA + 3-Oxohexanoyl-CoA (R01177, EC 2.3.1.9). Catalysed by acetyl-CoA C-acetyltransferase: CS053_01840, CS053_01880, CS053_06355, CS053_14025, CS053_18255.
(25) Butanoyl-CoA => Crotonoyl-CoA. Butanoyl-CoA + FAD <=> FADH2 + Crotonoyl-CoA (R01175, EC 1.3.99.-). Catalysed by acyl-CoA dehydrogenase: CS053_03755.
(26) Crotonoyl-CoA <=> (S)-3-Hydroxybutanoyl-CoA. (S)-3-Hydroxybutanoyl-CoA <=> Crotonoyl-CoA + H2O (R03026, EC 4.2.1.17). Catalysed by 3-hydroxyacyl-CoA dehydrogenase / enoyl-CoA hydratase / 3-hydroxybutyryl-CoA epimerase: CS053_14030.
(27) (S)-3-Hydroxybutanoyl-CoA <=> Acetoacetyl-CoA. (S)-3-Hydroxybutanoyl-CoA + NAD+ <=> Acetoacetyl-CoA + NADH + H+ (R01975, EC 1.1.1.35). Catalysed by 3-hydroxyacyl-CoA dehydrogenase / enoyl-CoA hydratase / 3-hydroxybutyryl-CoA epimerase: CS053_14030.
(28) Acetoacetyl-CoA <=> Acetyl-CoA. 2 Acetyl-CoA <=> CoA + Acetoacetyl-CoA (R00238, EC 2.3.1.9). Catalysed by acetyl-CoA C-acetyltransferase: CS053_01840, CS053_01880, CS053_06355, CS053_14025, CS053_18255.

Further reactions
* Hexadecanoic acid <=> Palmitoyl-CoA. ATP + Hexadecanoic acid + CoA <=> AMP + Palmitoyl-CoA + Diphosphate (R01280, EC 6.2.1.3). Catalysed by long-chain-fatty-acid---CoA ligase: CS053_11240, CS053_14045.
* (S)-3-Hydroxybutanoyl-CoA <=> (R)-3-Hydroxybutanoyl-CoA (R03276, EC 5.1.2.3). Catalysed by 3-hydroxyacyl-CoA dehydrogenase / enoyl-CoA hydratase / 3-hydroxybutyryl-CoA epimerase: CS053_14030.
* Glutaryl-CoA => Crotonoyl-CoA. Glutaryl-CoA + FAD <=> FADH2 + Crotonoyl-CoA + CO2 (R02487, EC 1.3.8.6). Catalysed by glutaryl-CoA dehydrogenase: CS053_08115.
* cis,cis-3,6-Dodecadienoyl-CoA <=> trans,cis-Lauro-2,6-dienoyl-CoA (R04756, EC 5.3.3.8). Catalysed by Delta3-Delta2-enoyl-CoA isomerase: CS053_07635.

Modules complete in this genome
* beta-Oxidation, acyl-CoA synthesis (M00086)
* beta-Oxidation (M00087)
